S-adenosyl-L-methionine biosynthesis in Flavobacterium dankookense

Class: Amino-acid biosynthesis. Proteins placed by automatic annotation (unreviewed entries).

Sub-pathway: S-adenosyl-L-methionine from L-methionine
Step 1 of 1: methionine adenosyltransferase (EC 2.5.1.6). Genes: metK (BC748_1833, A0A4R6Q8Z2)
  L-methionine + ATP + H2O = S-adenosyl-L-methionine + phosphate + diphosphate [RHEA:21080]
